# Protein export - Porphyromonas crevioricanis
KEGG pathway pcre03060
Organism: Porphyromonas crevioricanis (Prokaryotes > Bacteria > Bacteroidota > Porphyromonas)
Projected from a reference pathway through KEGG orthologs, so not all of it need apply to this organism.
Class: Genetic Information Processing > Folding, sorting and degradation

## Genes
* secY (NCTC12858_00353): preprotein translocase subunit SecY [K03076]
* NCTC12858_00240: preprotein translocase subunit SecE [K03073]
* NCTC12858_01443: preprotein translocase subunit SecG [K03075]
* secDF (NCTC12858_00565): bifunctional preprotein translocase subunit SecD/SecF [K12257]
* yajC (NCTC12858_00564): preprotein translocase subunit YajC [K03210]
* yidC (NCTC12858_01546): Oxa1Ec [K03217]
* secA (NCTC12858_01277): preprotein translocase subunit SecA [K03070; EC 7.4.2.8]
* ffh (NCTC12858_00378): Fifty-four homolog [K03106; EC 3.6.5.4]
* ftsY (NCTC12858_00344): Cell division protein FtsY homolog [K03110]
* lepB (NCTC12858_00794): Signal peptidase I [K03100; EC 3.4.21.89]
* spsB (NCTC12858_00795): Signal peptidase IB [K03100; EC 3.4.21.89]
* NCTC12858_00765: lipoprotein signal peptidase [K03101; EC 3.4.23.36]
